MapMan bin: Lipid metabolism > glycerolipid biosynthesis > phosphatidylethanolamine > mitochondrial phosphatidylserine decarboxylation pathway > membrane juxtaposition-dependent route > MICOS complex > component DGS1
Species: Brassica rapa
Database: MapMan bin assignment (PLAZA 5.0)
Identifier: 5.2.4.3.2.1.3
Parent bin: Lipid metabolism > glycerolipid biosynthesis > phosphatidylethanolamine > mitochondrial phosphatidylserine decarboxylation pathway > membrane juxtaposition-dependent route > MICOS complex

Genes assigned to this bin (2):
- BraA02t05125Z
- BraA03t09889Z
